A KEGG organism pathway
Organism: Thermocrinis albus (Prokaryotes > Bacteria > Aquificota > Thermocrinis)
Genes are placed on KEGG's reference pathway by orthology. The organism may not use every step.

[Reaction sequence 1]
1) Malonyl-[acyl-carrier protein] => Malonyl-[acp] methyl ester. S-Adenosyl-L-methionine + Malonyl-[acyl-carrier protein] <=> S-Adenosyl-L-homocysteine + Malonyl-[acp] methyl ester (R09543, EC 2.1.1.197). Catalysed by malonyl-CoA O-methyltransferase: Thal_1498.
2) Malonyl-[acp] methyl ester => 3-Ketoglutaryl-[acp] methyl ester. Malonyl-[acp] methyl ester + Malonyl-[acyl-carrier protein] <=> 3-Ketoglutaryl-[acp] methyl ester + CO2 + Acyl-carrier protein (R10115, EC 2.3.1.179). Catalysed by 3-oxoacyl-[acyl-carrier-protein] synthase II: Thal_0097.
3) 3-Ketoglutaryl-[acp] methyl ester => 3-Hydroxyglutaryl-[acp] methyl ester. 3-Ketoglutaryl-[acp] methyl ester + NADPH + H+ <=> 3-Hydroxyglutaryl-[acp] methyl ester + NADP+ (R10116, EC 1.1.1.100). Catalysed by 3-oxoacyl-[acyl-carrier protein] reductase: Thal_0648.
4) 3-Hydroxyglutaryl-[acp] methyl ester => Enoylglutaryl-[acp] methyl ester. 3-Hydroxyglutaryl-[acp] methyl ester <=> Enoylglutaryl-[acp] methyl ester + H2O (R10117, EC 4.2.1.59). Catalysed by 3-hydroxyacyl-[acyl-carrier-protein] dehydratase: Thal_0981.
5) Enoylglutaryl-[acp] methyl ester => Glutaryl-[acp] methyl ester. Enoylglutaryl-[acp] methyl ester + NADPH + H+ <=> Glutaryl-[acp] methyl ester + NADP+ (R10118, EC 1.3.1.10). Catalysed by enoyl-[acyl-carrier protein] reductase I: Thal_0538.
6) Glutaryl-[acp] methyl ester => 3-Ketopimeloyl-[acp] methyl ester. Glutaryl-[acp] methyl ester + Malonyl-[acyl-carrier protein] <=> 3-Ketopimeloyl-[acp] methyl ester + CO2 + Acyl-carrier protein (R10119, EC 2.3.1.179). Catalysed by 3-oxoacyl-[acyl-carrier-protein] synthase II: Thal_0097.
7) 3-Ketopimeloyl-[acp] methyl ester => 3-Hydroxypimeloyl-[acp] methyl ester. 3-Ketopimeloyl-[acp] methyl ester + NADPH + H+ <=> 3-Hydroxypimeloyl-[acp] methyl ester + NADP+ (R10120, EC 1.1.1.100). Catalysed by 3-oxoacyl-[acyl-carrier protein] reductase: Thal_0648.
8) 3-Hydroxypimeloyl-[acp] methyl ester => Enoylpimeloyl-[acp] methyl ester. 3-Hydroxypimeloyl-[acp] methyl ester <=> Enoylpimeloyl-[acp] methyl ester + H2O (R10121, EC 4.2.1.59). Catalysed by 3-hydroxyacyl-[acyl-carrier-protein] dehydratase: Thal_0981.
9) Enoylpimeloyl-[acp] methyl ester => Pimeloyl-[acyl-carrier protein] methyl ester. Enoylpimeloyl-[acp] methyl ester + NADPH + H+ <=> Pimeloyl-[acyl-carrier protein] methyl ester + NADP+ (R10122, EC 1.3.1.10). Catalysed by enoyl-[acyl-carrier protein] reductase I: Thal_0538.
10) Pimeloyl-[acyl-carrier protein] methyl ester => Pimeloyl-[acyl-carrier protein]. Pimeloyl-[acyl-carrier protein] methyl ester + H2O <=> Pimeloyl-[acyl-carrier protein] + Methanol (R09725, EC 3.1.1.85). Catalysed by pimeloyl-[acyl-carrier protein] methyl ester esterase: Thal_1497.

[Reaction sequence 2]
1) Pimeloyl-[acyl-carrier protein] => 8-Amino-7-oxononanoate. Pimeloyl-[acyl-carrier protein] + L-Alanine <=> 8-Amino-7-oxononanoate + Acyl-carrier protein + CO2 (R10124, EC 2.3.1.47). Catalysed by 8-amino-7-oxononanoate synthase: Thal_1554.
2) New starting compound: Pimeloyl-CoA => 8-Amino-7-oxononanoate. Pimeloyl-CoA + L-Alanine <=> 8-Amino-7-oxononanoate + CoA + CO2 (R03210, EC 2.3.1.47). Catalysed by 8-amino-7-oxononanoate synthase: Thal_1554.
3) 8-Amino-7-oxononanoate => 7,8-Diaminononanoate. S-Adenosyl-L-methionine + 8-Amino-7-oxononanoate <=> S-Adenosyl-4-methylthio-2-oxobutanoate + 7,8-Diaminononanoate (R03231, EC 2.6.1.62). Catalysed by adenosylmethionine---8-amino-7-oxononanoate aminotransferase: Thal_1521.
4) 7,8-Diaminononanoate => Dethiobiotin. ATP + 7,8-Diaminononanoate + CO2 <=> ADP + Orthophosphate + Dethiobiotin (R03182, EC 6.3.3.3). Catalysed by dethiobiotin synthetase: Thal_0848.
5) Dethiobiotin => Biotin. Dethiobiotin + Sulfur donor + 2 S-Adenosyl-L-methionine + 2 e- + 2 H+ <=> Biotin + 2 L-Methionine + 2 5'-Deoxyadenosine (R01078, EC 2.8.1.6). Catalysed by biotin synthase: Thal_0926.

[Further reactions]
  Pimelate => Pimeloyl-CoA. ATP + Pimelate + CoA <=> AMP + Diphosphate + Pimeloyl-CoA (R03209, EC 6.2.1.14). Catalysed by 6-carboxyhexanoate--CoA ligase: Thal_1538.
  8-Amino-7-(carboxyamino)nonanoate => Dethiobiotin. 8-Amino-7-(carboxyamino)nonanoate + ATP <=> Dethiobiotin + ADP + Orthophosphate (R12934, EC 6.3.3.3). Catalysed by dethiobiotin synthetase: Thal_0848.
  Biotin => Biotinyl-5'-AMP. ATP + Biotin <=> Diphosphate + Biotinyl-5'-AMP (R01074, EC 6.3.4.15). Catalysed by BirA family transcriptional regulator, biotin operon repressor / biotin---[acetyl-CoA-carboxylase] ligase: Thal_0265.
  Biotinyl-5'-AMP => Holo-[carboxylase]. Biotinyl-5'-AMP + Apo-[carboxylase] <=> AMP + Holo-[carboxylase] (R05145, EC 6.3.4.15). Catalysed by BirA family transcriptional regulator, biotin operon repressor / biotin---[acetyl-CoA-carboxylase] ligase: Thal_0265.

The pathway described above: Biotin metabolism - Thermocrinis albus
KEGG pathway tal00780
Class: Metabolism > Metabolism of cofactors and vitamins

[Modules complete in this genome]
  Biotin biosynthesis, pimeloyl-ACP/CoA => biotin (M00123)
  Pimeloyl-ACP biosynthesis, BioC-BioH pathway, malonyl-ACP => pimeloyl-ACP (M00572)
  Biotin biosynthesis, BioW pathway, pimelate => pimeloyl-CoA => biotin (M00577)
